One subsystem of Gut microbiome atlas model msp_1501, a genome-scale metabolic model of unclassified Lachnospiraceae (metagenomic species pangenome msp_1501): 5 reactions.
The model file names no subsystems; reactions are grouped by the subsystem or pathway that their identifiers have in BiGG, VMH, KEGG or MetaCyc, so a group may be only a fragment of its pathway.

1. N-Formylanthranilate amidohydrolase, EC 3.5.1.9
   H2O + Formylanthranilate <-> Formate + H+ + Anthranilate  (cytosol)

2. N-Formyl-L-kynurenine amidohydrolase, EC 3.5.1.9
   H2O + N-Formylkynurenine <-> Formate + H+ + L-Kynurenine  (cytosol)

3. Aryl-formylamine amidohydrolase, EC 3.5.1.9
   H2O + 5-Hydroxy-N-formylkynurenine <-> Formate + H+ + 5-Hydroxykynurenine  (cytosol)

4. 3-Indoleacetonitrile aminohydrolase, EC 3.5.5.1
   2 H2O + 3-Indoleacetonitrile <-> NH3 + Indoleacetate  (cytosol)

5. Indole-3-acetamide amidohydrolase, EC 3.5.1.4
   H2O + Indole-3-acetamide -> NH3 + Indoleacetate  (cytosol)

Subsystem: Tryptophan metabolism